L-histidine biosynthesis in Liquorilactobacillus nagelii

Class: Amino-acid biosynthesis. Proteins placed by automatic annotation (unreviewed entries).

Sub-pathway: L-histidine from 5-phospho-alpha-D-ribose 1-diphosphate
Step 1 of 9: ATP phosphoribosyltransferase (EC 2.4.2.17). Genes: hisG (BSQ50_08560, A0A3Q8CV40)
  1-(5-phospho-beta-D-ribosyl)-ATP + diphosphate = 5-phospho-alpha-D-ribose 1-diphosphate + ATP [RHEA:18473]
Step 2 of 9: phosphoribosyl-ATP diphosphatase (EC 3.6.1.31). Genes: hisE (BSQ50_08525, A0A3S6QWY3)
  1-(5-phospho-beta-D-ribosyl)-ATP + H2O = 1-(5-phospho-beta-D-ribosyl)-5'-AMP + diphosphate + H(+) [RHEA:22828]
Step 3 of 9: phosphoribosyl-AMP cyclohydrolase (EC 3.5.4.19); phosphoribosyl-ATP diphosphatase (EC 3.6.1.31). Genes: hisI (BSQ50_08530, A0A3S6QWY7)
  1-(5-phospho-beta-D-ribosyl)-5'-AMP + H2O = 1-(5-phospho-beta-D-ribosyl)-5-[(5-phospho-beta-D-ribosylamino)methylideneamino]imidazole-4-carboxamide [RHEA:20049]
  1-(5-phospho-beta-D-ribosyl)-ATP + H2O = 1-(5-phospho-beta-D-ribosyl)-5'-AMP + diphosphate + H(+) [RHEA:22828]
Step 4 of 9: 1-(5-phosphoribosyl)-5-[(5-phosphoribosylamino)methylideneamino]imidazole-4-carboxamide isomerase (EC 5.3.1.16). Genes: hisA (BSQ50_08540, A0A3Q8CFR3)
  1-(5-phospho-beta-D-ribosyl)-5-[(5-phospho-beta-D-ribosylamino)methylideneamino]imidazole-4-carboxamide = 5-[(5-phospho-1-deoxy-D-ribulos-1-ylimino)methylamino]-1-(5-phospho-beta-D-ribosyl)imidazole-4-carboxamide [RHEA:15469]
Step 5 of 9: imidazole glycerol-phosphate synthase (EC 4.3.2.10). Genes: hisF (BSQ50_08535, A0A3Q8CPI7)
  5-[(5-phospho-1-deoxy-D-ribulos-1-ylimino)methylamino]-1-(5-phospho-beta-D-ribosyl)imidazole-4-carboxamide + L-glutamine = D-erythro-1-(imidazol-4-yl)glycerol 3-phosphate + 5-amino-1-(5-phospho-beta-D-ribosyl)imidazole-4-carboxamide + L-glutamate + H(+) [RHEA:24793]
Step 5 of 9: imidazole glycerol-phosphate synthase (EC 4.3.2.10); glutaminase (EC 3.5.1.2). Genes: hisH (BSQ50_08545, A0A3S6R1W8)
  5-[(5-phospho-1-deoxy-D-ribulos-1-ylimino)methylamino]-1-(5-phospho-beta-D-ribosyl)imidazole-4-carboxamide + L-glutamine = D-erythro-1-(imidazol-4-yl)glycerol 3-phosphate + 5-amino-1-(5-phospho-beta-D-ribosyl)imidazole-4-carboxamide + L-glutamate + H(+) [RHEA:24793]
  L-glutamine + H2O = L-glutamate + NH4(+) [RHEA:15889]
Step 6 of 9: imidazoleglycerol-phosphate dehydratase (EC 4.2.1.19). Genes: hisB (BSQ50_08550, A0A3S6QX27)
  D-erythro-1-(imidazol-4-yl)glycerol 3-phosphate = 3-(imidazol-4-yl)-2-oxopropyl phosphate + H2O [RHEA:11040]
Step 7 of 9: histidinol-phosphate transaminase (EC 2.6.1.9). Genes: hisC (BSQ50_08520, A0A3Q8CH70)
  L-histidinol phosphate + 2-oxoglutarate = 3-(imidazol-4-yl)-2-oxopropyl phosphate + L-glutamate [RHEA:23744]
Step 8 of 9: histidinol-phosphatase (EC 3.1.3.15). Genes: BSQ50_05115 (A0A3Q8CF05), BSQ50_08570 (A0A3S6QWP1)
  L-histidinol phosphate + H2O = L-histidinol + phosphate [RHEA:14465]
Step 9 of 9: histidinol dehydrogenase (EC 1.1.1.23). Genes: hisD (BSQ50_08555, A0A3Q8D0T6)
  L-histidinol + 2 NAD(+) + H2O = L-histidine + 2 NADH + 3 H(+) [RHEA:20641]

Not placed at a step:
Other members. Genes: hisZ (BSQ50_08565, A0A3Q8CD60)
